Pathway: Thiamine metabolism - Thiocapsa sp. M50B4
KEGG pathway thim00730
Organism: Thiocapsa sp. M50B4 (Prokaryotes > Bacteria > other Gammaproteobacteria > Thiocapsa)
Genes are placed on KEGG's reference pathway by orthology. The organism may not use every step.
Class: Metabolism > Metabolism of cofactors and vitamins

Thiamine biosynthesis, prokaryotes, AIR (+ DXP/glycine) => TMP/TPP (module M00895, partly present):
Step 1: Sulfur-carrier protein => Adenylyl-[sulfur-carrier protein]. Reaction R07459. No gene is listed for this step.
Step 2: Adenylyl-[sulfur-carrier protein] => Thiocarboxy-[sulfur-carrier protein]. Reaction R07461. No gene is listed for this step.
Step 3: New starting compound: Glycine => Iminoglycine. Glycine + Oxygen <=> Iminoglycine + Hydrogen peroxide (R07463, EC 1.4.3.19). Catalysed by glycine oxidase: thiO (KFB96_07985).
Step 4: 1-Deoxy-D-xylulose 5-phosphate + Iminoglycine + Thiocarboxy-[sulfur-carrier protein] => 2-[(2R,5Z)-2-Carboxy-4-methylthiazol-5(2H)-ylidene]ethyl phosphate. 1-Deoxy-D-xylulose 5-phosphate + Iminoglycine + Thiocarboxy-[sulfur-carrier protein] <=> 2-[(2R,5Z)-2-Carboxy-4-methylthiazol-5(2H)-ylidene]ethyl phosphate + Sulfur-carrier protein + 2 H2O (R10247, EC 2.8.1.10). Catalysed by thiazole synthase: KFB96_18845.
Step 5: 2-[(2R,5Z)-2-Carboxy-4-methylthiazol-5(2H)-ylidene]ethyl phosphate => 2-(2-Carboxy-4-methylthiazol-5-yl)ethyl phosphate. Reaction R09977. No gene is listed for this step.
Step 6: New starting compound: Aminoimidazole ribotide => 4-Amino-2-methyl-5-(phosphooxymethyl)pyrimidine. Aminoimidazole ribotide + S-Adenosyl-L-methionine <=> 4-Amino-2-methyl-5-(phosphooxymethyl)pyrimidine + 5'-Deoxyadenosine + L-Methionine + Formate + CO (R03472, EC 4.1.99.17). Catalysed by phosphomethylpyrimidine synthase: thiC (KFB96_17650).
Step 7: 4-Amino-2-methyl-5-(phosphooxymethyl)pyrimidine => 4-Amino-5-hydroxymethyl-2-methylpyrimidine diphosphate. ATP + 4-Amino-2-methyl-5-(phosphooxymethyl)pyrimidine <=> ADP + 4-Amino-5-hydroxymethyl-2-methylpyrimidine diphosphate (R04509, EC 2.7.4.7). Catalysed by hydroxymethylpyrimidine/phosphomethylpyrimidine kinase: KFB96_20010.
Step 8: 4-Amino-5-hydroxymethyl-2-methylpyrimidine diphosphate + 2-(2-Carboxy-4-methylthiazol-5-yl)ethyl phosphate => Thiamin monophosphate. 4-Amino-5-hydroxymethyl-2-methylpyrimidine diphosphate + 2-(2-Carboxy-4-methylthiazol-5-yl)ethyl phosphate <=> Thiamin monophosphate + Diphosphate + CO2 (R10712, EC 2.5.1.3). Catalysed by thiamine-phosphate pyrophosphorylase: KFB96_20005.
Step 9: Thiamin monophosphate => Thiamin diphosphate. ATP + Thiamin monophosphate <=> ADP + Thiamin diphosphate (R00617, EC 2.7.4.16). Catalysed by thiamine-monophosphate kinase: thiL (KFB96_01855), KFB96_02885.

Thiamine salvage pathway, HMP/HET => TMP (module M00899, partly present):
Step 1: 5-(2-Hydroxyethyl)-4-methylthiazole => 4-Methyl-5-(2-phosphooxyethyl)thiazole. Reaction R04448. No gene is listed for this step.
Step 2: New starting compound: 4-Amino-5-hydroxymethyl-2-methylpyrimidine => 4-Amino-2-methyl-5-(phosphooxymethyl)pyrimidine. ATP + 4-Amino-5-hydroxymethyl-2-methylpyrimidine <=> ADP + 4-Amino-2-methyl-5-(phosphooxymethyl)pyrimidine (R03471, EC 2.7.1.49). Catalysed by hydroxymethylpyrimidine/phosphomethylpyrimidine kinase: KFB96_20010.
Step 3: 4-Amino-2-methyl-5-(phosphooxymethyl)pyrimidine => 4-Amino-5-hydroxymethyl-2-methylpyrimidine diphosphate. Reaction R04509 (KFB96_20010), as in step 7 of module M00895.
Step 4: 4-Amino-5-hydroxymethyl-2-methylpyrimidine diphosphate + 4-Methyl-5-(2-phosphooxyethyl)thiazole => Thiamin monophosphate. 4-Amino-5-hydroxymethyl-2-methylpyrimidine diphosphate + 4-Methyl-5-(2-phosphooxyethyl)thiazole <=> Diphosphate + Thiamin monophosphate (R03223, EC 2.5.1.3). Catalysed by thiamine-phosphate pyrophosphorylase: KFB96_20005.

Further reactions:
* Thiamin monophosphate => Thiamine. Thiamin monophosphate + H2O <=> Thiamine + Orthophosphate (R02135, EC 3.1.3.1, 3.1.3.100). Catalysed by alkaline phosphatase: KFB96_13990; ribosome biogenesis GTPase / thiamine phosphate phosphatase: rsgA (KFB96_02190).
* Thiamin diphosphate => Thiamin monophosphate. Thiamin diphosphate + H2O <=> Thiamin monophosphate + Orthophosphate (R00615, EC 3.6.1.-). Catalysed by ribosome biogenesis GTPase / thiamine phosphate phosphatase: rsgA.
* Thiamin diphosphate => Thiamin triphosphate. Thiamin diphosphate + ADP <=> Thiamin triphosphate + AMP (R11319, EC 2.7.4.3). Catalysed by adenylate kinase: adk (KFB96_23485).
* D-Glyceraldehyde 3-phosphate + Pyruvate => 1-Deoxy-D-xylulose 5-phosphate. Pyruvate + D-Glyceraldehyde 3-phosphate <=> 1-Deoxy-D-xylulose 5-phosphate + CO2 (R05636, EC 2.2.1.7). Catalysed by 1-deoxy-D-xylulose-5-phosphate synthase: dxs (KFB96_08950).
* [Enzyme]-cysteine + L-Cysteine => [Enzyme]-S-sulfanylcysteine. [Enzyme]-cysteine + L-Cysteine <=> [Enzyme]-S-sulfanylcysteine + L-Alanine (R07460, EC 2.8.1.7). Catalysed by cysteine desulfurase: KFB96_04500, nifS (KFB96_08110).
